Glycine biosynthesis in Actinopolyspora lacussalsi subsp. righensis

Class: Amino-acid biosynthesis. Proteins placed by automatic annotation (unreviewed entries).

Sub-pathway: glycine from L-serine
Step 1 of 1: glycine hydroxymethyltransferase (EC 2.1.2.1). Genes: glyA (SAMN04487904_105169, A0A1I6ZTP7)
  (6R)-5,10-methylene-5,6,7,8-tetrahydrofolate + glycine + H2O = (6S)-5,6,7,8-tetrahydrofolate + L-serine [RHEA:15481]
